BMID000000141998_fly (Mouse-GEM): Glycosaminoglycan biosynthesis - chondroitin sulfate / dermatan sulfate
Organism: Drosophila melanogaster
7 reactions and 8 genes.
The model file names no subsystems; reactions are grouped by the subsystem or pathway that their identifiers have in BiGG, VMH, KEGG or MetaCyc, so a group may be only a fragment of its pathway.

- UDP + MNXM9291_i => UDP-N-acetyl-alpha-D-galactosamine + MNXM9256_i in the intracellular. 1 UDP + 1  = 1 UDP-N-acetyl-alpha-D-galactosamine + 1 (EC 2.4.1.175), encoded by Dmel_CG12913_i or Dmel_CG43313_i or Dmel_CG9220_i. KEGG: R05932
MXNREF: MNXR59973
- UDP + MNXM9256_i => UDP-alpha-D-glucuronate(3-) + MNXM9285_i in the intracellular. 1 UDP + 1  = 1 UDP-alpha-D-glucuronate(3-) + 1 (EC 2.4.1.226), encoded by Dmel_CG43313_i or Dmel_CG9220_i. KEGG: R05931
MXNREF: MNXR59972
- UDP + MNXM9285_i => UDP-N-acetyl-alpha-D-galactosamine + 3-beta-D-Glucuronosyl-3-beta-D-galactosyl-4-beta-D-galactosyl-O-beta-D-xylosylprotein in the intracellular. 1 UDP + 1  = 1 UDP-N-acetyl-alpha-D-galactosamine + 1 3-beta-D-Glucuronosyl-3-beta-D-galactosyl-4-beta-D-galactosyl-O-beta-D-xylosylprotein (EC 2.4.1.174), encoded by Dmel_CG12913_i. KEGG: R05929
MXNREF: MNXR59970
- UDP + 3-beta-D-Glucuronosyl-3-beta-D-galactosyl-4-beta-D-galactosyl-O-beta-D-xylosylprotein => UDP-alpha-D-glucuronate(3-) + 3-beta-D-Galactosyl-4-beta-D-galactosyl-O-beta-D-xylosylprotein in the intracellular. 1 UDP + 1 3-beta-D-Glucuronosyl-3-beta-D-galactosyl-4-beta-D-galactosyl-O-beta-D-xylosylprotein = 1 3-beta-D-Galactosyl-4-beta-D-galactosyl-O-beta-D-xylosylprotein + 1 UDP-alpha-D-glucuronate(3-) (EC 2.4.1.135), encoded by Dmel_CG32775_i or Dmel_CG32775_2_i. BRENDA: BR36937
KEGG: R04607, R05928
MXNREF: MNXR56699
SEED: rxn06743
- UDP + 3-beta-D-Galactosyl-4-beta-D-galactosyl-O-beta-D-xylosylprotein => UDP-alpha-D-galactose + MNXM9277_i in the intracellular. 1 UDP + 1 3-beta-D-Galactosyl-4-beta-D-galactosyl-O-beta-D-xylosylprotein = 1 UDP-alpha-D-galactose + 1 (EC 2.4.1.134), encoded by Dmel_CG8734_i. KEGG: R05927
MXNREF: MNXR59969
- UDP + MNXM9277_i => UDP-alpha-D-galactose + D-Xylosylprotein in the intracellular. 1 UDP + 1  = 1 UDP-alpha-D-galactose + 1 D-Xylosylprotein (EC 2.4.1.133), encoded by Dmel_CG11780_i. KEGG: R05926
MXNREF: MNXR59968
- H(+) + UDP + D-Xylosylprotein => UDP-alpha-D-xylose + Protein serine in the intracellular. 1 H(+) + 1 UDP + 1 D-Xylosylprotein = 1 UDP-alpha-D-xylose + 1 Protein serine (EC 2.4.2.26), encoded by Dmel_CG32300_i. KEGG: R05925
MXNREF: MNXR59967